MapMan bin: Cell division > cell cycle organisation > metaphase to anaphase transition > Anaphase-Promoting Complex/Cyclosome (APC/C)-dependent ubiquitination > E2 ubiquitin-conjugating protein
Species: Solanum tuberosum
Database: MapMan bin assignment (Mercator4 v7, UniTato)
Identifier: 12.2.4.1.2
Parent bin: Cell division > cell cycle organisation > metaphase to anaphase transition > Anaphase-Promoting Complex/Cyclosome (APC/C)-dependent ubiquitination

Genes assigned to this bin (1):
- Soltu.DM.11G019270
